# Glyoxylate and dicarboxylate metabolism - Plasmodium chabaudi
KEGG pathway pcb00630
Organism: Plasmodium chabaudi (Eukaryotes > Protists > Alveolates > Apicomplexans)
Derived from the reference map by orthology, which does not show that the pathway is active here.
Class: Metabolism > Carbohydrate metabolism

Reactions:
- Acetyl-CoA => Acetoacetyl-CoA. 2 Acetyl-CoA <=> CoA + Acetoacetyl-CoA (R00238, EC 2.3.1.9). Catalysed by acetyl-CoA C-acetyltransferase: PCHAS_1317900.
- Glycine => L-Serine. 5,10-Methylenetetrahydrofolate + Glycine + H2O <=> Tetrahydrofolate + L-Serine (R00945, EC 2.1.2.1). Catalysed by glycine hydroxymethyltransferase: PCHAS_1452500.
- Glycine => Ammonia. Glycine + Tetrahydrofolate + NAD+ <=> 5,10-Methylenetetrahydrofolate + Ammonia + CO2 + NADH + H+ (R01221, EC 1.4.1.27). Catalysed by dihydrolipoyl dehydrogenase: PCHAS_0724000, PCHAS_1449100; glycine cleavage system T protein (aminomethyltransferase): PCHAS_1140800; glycine cleavage system H protein: PCHAS_0930500.
- Acetyl-CoA + Oxaloacetate <=> Citrate. Citrate + CoA <=> Acetyl-CoA + H2O + Oxaloacetate (R00351, EC 2.3.3.1). Catalysed by citrate synthase: PCHAS_0506800.
- Citrate <=> cis-Aconitate. Citrate <=> cis-Aconitate + H2O (R01325, EC 4.2.1.3). Catalysed by aconitate hydratase: PCHAS_1359800.
- cis-Aconitate <=> Isocitrate. Isocitrate <=> cis-Aconitate + H2O (R01900, EC 4.2.1.3). Catalysed by aconitate hydratase: PCHAS_1359800.
- L-Glutamate => L-Glutamine. ATP + L-Glutamate + Ammonia <=> ADP + Orthophosphate + L-Glutamine (R00253, EC 6.3.1.2). Catalysed by glutamine synthetase: PCHAS_0823800.
- Acetate => Acetyl-CoA. ATP + Acetate + CoA <=> AMP + Diphosphate + Acetyl-CoA (R00235, EC 6.2.1.1). Catalysed by acetyl-CoA synthetase: PCHAS_1126000.

Compounds on the reference map, across all species:
Oxygen; CO2; Ammonia; Pyruvate; Acetyl-CoA; L-Glutamate; 2-Oxoglutarate; Hydrogen peroxide; Acetate; Oxaloacetate; Glycine; Succinate; Glyoxylate; L-Aspartate; Formate; L-Glutamine; L-Serine; Succinyl-CoA; Propanoyl-CoA; Glycerone phosphate; Butanoyl-CoA; (S)-Malate; Citrate; Glycolate; Hydroxypyruvate; 3-Phospho-D-glycerate; Oxalate; D-Glycerate; Glycolaldehyde; Isocitrate; Oxalyl-CoA; Acetoacetyl-CoA; cis-Aconitate; meso-Tartaric acid; 2-Phospho-D-glycerate; (S)-Methylmalonyl-CoA; Formyl-CoA; Crotonoyl-CoA; Pentanoyl-CoA; (R,R)-Tartaric acid; Dihydroxyfumarate; 2-Phosphoglycolate; 4-Hydroxy-2-oxoglutarate; 2-Hydroxy-3-oxopropanoate; D-Ribulose 1,5-bisphosphate; (R)-Methylmalonyl-CoA; Ethylene glycol; Mesaconate; 3-Ethylmalate; 3-Oxalomalate; 3-Propylmalate; Formyl phosphate; 2-Hydroxy-3-oxoadipate; 2-Hydroxy-3-oxosuccinate; trans-2,3-Epoxysuccinate; (R)-3-Hydroxybutanoyl-CoA; L-threo-3-Methylaspartate; L-Malyl-CoA; Iminoaspartate; L-erythro-3-Methylmalyl-CoA; 2-Methylfumaryl-CoA; N-Formylderivatives; (2S)-Ethylmalonyl-CoA; (2S)-Methylsuccinyl-CoA; D-erythro-3-Hydroxyaspartate; (2R)-Ethylmalonyl-CoA; D-Ribulose 1-phosphate

Related pathways:
- Glycolysis / Gluconeogenesis; Citrate cycle (TCA cycle); Pentose phosphate pathway; Fatty acid degradation; Purine metabolism; Alanine, aspartate and glutamate metabolism; Glycine, serine and threonine metabolism; Cysteine and methionine metabolism; Pyruvate metabolism; Carbon fixation by Calvin cycle; Vitamin B6 metabolism; Nitrogen metabolism
